A KEGG organism pathway
Organism: Stigmatella aurantiaca (Prokaryotes > Bacteria > Myxococcota > Stigmatella)
The steps and any description are KEGG's general ones. This genome's genes are matched to them by orthology.

[Reactions]
  UDP-glucose <=> UDP-glucuronate. UDP-glucose + H2O + 2 NAD+ <=> UDP-glucuronate + 2 NADH + 2 H+ (R00286, EC 1.1.1.22). Catalysed by UDPglucose 6-dehydrogenase: STAUR_1601.
  D-Xylulose <=> D-Xylulose 5-phosphate. ATP + D-Xylulose <=> ADP + D-Xylulose 5-phosphate (R01639, EC 2.7.1.17). Catalysed by xylulokinase: xylB (STAUR_2056), STAUR_3080.
  D-Xylose <=> D-Xylulose (R01432, EC 5.3.1.5). Catalysed by xylose isomerase: xylA (STAUR_2372).
  Xylitol => D-Xylose. Xylitol + Oxygen <=> D-Xylose + Hydrogen peroxide (R07152, EC 1.1.3.41). Catalysed by alditol oxidase: STAUR_8333.
  D-Ribulose 5-phosphate <=> D-Xylulose 5-phosphate (R01529, EC 5.1.3.1). Catalysed by ribulose-phosphate 3-epimerase: rpe (STAUR_6856).
  D-Ribulose <=> D-Ribulose 5-phosphate. ATP + D-Ribulose <=> ADP + D-Ribulose 5-phosphate (R01526, EC 2.7.1.16). Catalysed by L-ribulokinase: araB (STAUR_1921).
  D-Ribulose 1-phosphate <=> Glycerone phosphate + Glycolaldehyde (R12696, EC 4.1.2.17). Catalysed by L-fuculose-phosphate aldolase: fucA (STAUR_1304).
  L-Arabinose <=> L-Ribulose (R01761, EC 5.3.1.4). Catalysed by L-arabinose isomerase: araA (STAUR_1920).
  L-Ribulose <=> L-Ribulose 5-phosphate. ATP + L-Ribulose <=> ADP + L-Ribulose 5-phosphate (R02439, EC 2.7.1.16). Catalysed by L-ribulokinase: araB.
  L-Ribulose 5-phosphate <=> D-Xylulose 5-phosphate (R05850, EC 5.1.3.4). Catalysed by L-ribulose-5-phosphate 4-epimerase: araD (STAUR_1915).

This pathway is Pentose and glucuronate interconversions - Stigmatella aurantiaca.
KEGG pathway sur00040
Class: Metabolism > Carbohydrate metabolism
